Pyridoxal 5'-phosphate salvage in Phialocephala subalpina

Class: Cofactor metabolism. Proteins placed by automatic annotation (unreviewed entries).

Other members. Genes: PAC_18323 (A0A1L7XTR3), PAC_18735 (A0A1L7XV30)
